Organism: Ananas comosus
Source: MapMan bin assignment (PLAZA 5.0)

ATP-dependent phosphofructokinase (2):
LOC109721829, LOC109725912

Fructose-1,6-bisphosphate aldolase (2):
LOC109716472, LOC109723031

Triosephosphate isomerase (1):
- LOC109703482 (triosephosphate isomerase, chloroplastic)

Phosphoglycerate kinase (1):
LOC109708989

Phosphoglycerate mutase (1):
- LOC109711433 (2,3-bisphosphoglycerate-dependent phosphoglycerate mutase)

Pyruvate kinase (4):
- Aco006068
- Aco008830
- LOC109707372 (pyruvate kinase isozyme G, chloroplastic)
- LOC109708822 (pyruvate kinase isozyme A, chloroplastic-like)

MapMan bin: Carbohydrate metabolism > plastidial glycolysis
Identifier: 3.12
Parent bin: Carbohydrate metabolism
Child terms with annotated genes: Carbohydrate metabolism > plastidial glycolysis > ATP-dependent phosphofructokinase (2); Carbohydrate metabolism > plastidial glycolysis > fructose-1,6-bisphosphate aldolase (2); Carbohydrate metabolism > plastidial glycolysis > triosephosphate isomerase (1); Carbohydrate metabolism > plastidial glycolysis > phosphoglycerate kinase (1); Carbohydrate metabolism > plastidial glycolysis > phosphoglycerate mutase (1); Carbohydrate metabolism > plastidial glycolysis > pyruvate kinase (4)
